Glycerophospholipid metabolism in Aspergillus oryzae
Subsystem of panAsp_v2 (panAsp-GEM), a genome-scale metabolic model of Aspergillus oryzae. It holds 9 reactions and 20 genes.

- H2O + Phosphatidylcholine => free fatty acids + 1-Acyl-sn-glycero-3-phosphocholine in the cytoplasm. phosphatidylcholine 2-acylhydrolase (EC 3.1.1.4), encoded by cluster_1503 or cluster_1751 or cluster_3826 or cluster_416 or cluster_5725 or cluster_6767 or cluster_6998. Added from OtherAsp via addRxnsAndMets()
- CDP-diacylglycerols + L-serine <=> CMP + phosphatidylserine in the cytoplasm. CDP-diacylglycerol:L-serine 3-phosphatidyltransferase (EC 2.7.8.8), encoded by cluster_15562. Added from OtherAsp via addRxnsAndMets()
- phosphatidylserine <=> CO2 + phosphatidylethanolamines in the cytoplasm. Phsophatidyl-L-serine carboxy-lyase (EC 4.1.1.65), encoded by cluster_10201 or cluster_11478. Added from OtherAsp via addRxnsAndMets()
- H2O + phosphatidylethanolamines => free fatty acids + 1-Acyl-sn-glycero-3-phosphoethanolamine in the cytoplasm. phosphatidylethanolamine 2-acylhydrolase (EC 3.1.1.4), encoded by cluster_1503 or cluster_1751 or cluster_3826 or cluster_416 or cluster_5725 or cluster_6767 or cluster_6998. Added from OtherAsp via addRxnsAndMets()
- 1-acyl-sn-glycerol 3-phosphate + NADP(+) <=> NADPH + Acylglycerone phosphate in the cytoplasm. OtherAsp_R02756 (EC 1.1.1.101), encoded by cluster_13424 or cluster_4585. Added from OtherAsp via addRxnsAndMets()
- acyl CoAs + Monolysocardiolipin => coenzyme A + cardiolipin in the cytoplasm. OtherAsp_R09037 (EC 2.3.1.-), encoded by cluster_2108. Added from OtherAsp via addRxnsAndMets()
- H2O + Acetylcholine => acetate + choline in the cytoplasm. Acetylcholine aectylhydrolase (EC 3.1.1.7, 3.1.1.8), encoded by cluster_254 or cluster_7056. Added from OtherAsp via addRxnsAndMets()
- ATP + choline <=> ADP + choline phosphate in the cytoplasm. ATP:choline phosphotransferase (EC 2.7.1.32), encoded by cluster_8461. Added from OtherAsp via addRxnsAndMets()
- H2O + Acetylcholine => acetate + choline in the extracellular. Acetylcholine aectylhydrolase (EC 3.1.1.7, 3.1.1.8), encoded by cluster_13636 or cluster_6236 or cluster_6675 or cluster_7421. Added from OtherAsp via addRxnsAndMets()

Genes: cluster_8461, cluster_1503, cluster_1751, cluster_3826, cluster_416, cluster_5725, cluster_6767, cluster_6998, cluster_15562, cluster_10201, cluster_11478, cluster_13424, cluster_4585, cluster_2108, cluster_254, cluster_7056, cluster_13636, cluster_6236, cluster_6675, cluster_7421